A KEGG organism pathway
Organism: Actinacidiphila bryophytorum (Prokaryotes > Bacteria > Actinomycetota > Actinacidiphila)
Projected from a reference pathway through KEGG orthologs, so not all of it need apply to this organism.

Genes
* NYE86_17550: TMEM175 family protein [K24915]
* NYE86_13650: ricin-type beta-trefoil lectin domain protein [K01201; EC 3.2.1.45]
* NYE86_17885: alpha-L-fucosidase [K01206; EC 3.2.1.51]
* NYE86_21100: alpha-L-fucosidase [K01206; EC 3.2.1.51]
* NYE86_22770: alpha-L-fucosidase [K01206; EC 3.2.1.51]
* NYE86_05505: beta-N-acetylhexosaminidase [K12373; EC 3.2.1.52]
* NYE86_22000: beta-N-acetylhexosaminidase [K12373; EC 3.2.1.52]
* NYE86_24715: beta-N-acetylhexosaminidase [K12373; EC 3.2.1.52]
* NYE86_16400: glycoside hydrolase family 2 protein [K01192; EC 3.2.1.25]
* NYE86_20590: beta-mannosidase [K01192; EC 3.2.1.25]

Name of this pathway: Lysosome - Actinacidiphila bryophytorum
KEGG pathway abry04142
Class: Cellular Processes > Transport and catabolism

Lysosomes are membrane-delimited organelles in animal cells serving as the cell's main digestive compartment to which all sorts of macromolecules are delivered for degradation. They contain more than 40 hydrolases in an acidic environment (pH of about 5). After synthesis in the ER, lysosomal enzymes are decorated with mannose-6-phosphate residues, which are recognized by mannose-6-phosphate receptors in the trans-Golgi network. They are packaged into clathrin-coated vesicles and are transported to late endosomes. Substances for digestion are acquired by the lysosomes via a series of processes including endocytosis, phagocytosis, and autophagy.
